Organism: Flavimaricola marinus. Proteins placed by automatic annotation (unreviewed entries).

Sub-pathway: UDP-N-acetyl-alpha-D-glucosamine from N-acetyl-alpha-D-glucosamine 1-phosphate
Step 1 of 1: UDP-N-acetylglucosamine diphosphorylase (EC 2.7.7.23); glucosamine-1-phosphate N-acetyltransferase (EC 2.3.1.157). Genes: glmU_2 (LOM8899_01913, A0A238LE00)
  N-acetyl-alpha-D-glucosamine 1-phosphate + UTP + H(+) = UDP-N-acetyl-alpha-D-glucosamine + diphosphate [RHEA:13509]
  alpha-D-glucosamine 1-phosphate + acetyl-CoA = N-acetyl-alpha-D-glucosamine 1-phosphate + CoA + H(+) [RHEA:13725]

Pathway: UDP-N-acetyl-alpha-D-glucosamine biosynthesis (nucleotide-sugar biosynthesis) in Flavimaricola marinus.
